Organism: Rhodovulum euryhalinum. Proteins placed by automatic annotation (unreviewed entries).

Sub-pathway: 2-hydroxy-3-oxobutyl phosphate from D-ribulose 5-phosphate
Step 1 of 1: 3,4-dihydroxy-2-butanone-4-phosphate synthase (EC 4.1.99.12). Genes: ribB (EV655_107175, A0A4R2KKS9)
  D-ribulose 5-phosphate = (2S)-2-hydroxy-3-oxobutyl phosphate + formate + H(+) [RHEA:18457]

Sub-pathway: 5-amino-6-(D-ribitylamino)uracil from GTP
Step 1 of 4: GTP cyclohydrolase II (EC 3.5.4.25). Genes: ribA (EV655_11447, A0A4R2KSD9)
  GTP + 4 H2O = 2,5-diamino-6-hydroxy-4-(5-phosphoribosylamino)-pyrimidine + formate + 2 phosphate + 3 H(+) [RHEA:23704]
Step 2 of 4: diaminohydroxyphosphoribosylaminopyrimidine deaminase (EC 3.5.4.26); 5-amino-6-(5-phosphoribosylamino)uracil reductase (EC 1.1.1.193). Genes: EV655_107169 (A0A4R2KCQ1)
  2,5-diamino-6-hydroxy-4-(5-phosphoribosylamino)-pyrimidine + H2O + H(+) = 5-amino-6-(5-phospho-D-ribosylamino)uracil + NH4(+) [RHEA:21868]
  5-amino-6-(5-phospho-D-ribitylamino)uracil + NADP(+) = 5-amino-6-(5-phospho-D-ribosylamino)uracil + NADPH + H(+) [RHEA:17845]

Sub-pathway: riboflavin from 2-hydroxy-3-oxobutyl phosphate and 5-amino-6-(D-ribitylamino)uracil
Step 1 of 2: 6,7-dimethyl-8-ribityllumazine synthase (EC 2.5.1.78). Genes: ribH (EV655_107176, A0A4V2SAD2)
  (2S)-2-hydroxy-3-oxobutyl phosphate + 5-amino-6-(D-ribitylamino)uracil = 6,7-dimethyl-8-(1-D-ribityl)lumazine + phosphate + 2 H2O + H(+) [RHEA:26152]

Pathway: riboflavin biosynthesis (cofactor biosynthesis) in Rhodovulum euryhalinum.
